A KEGG organism pathway
Organism: Imperialibacter roseus (Prokaryotes > Bacteria > Bacteroidota > Imperialibacter)
Genes are placed on KEGG's reference pathway by orthology. The organism may not use every step.
Only part of this genome's gene assignments is listed here.

## Genes
  htpG (RT717_25575): molecular chaperone HtpG [K04079]
  RT717_11730: Hsp20/alpha crystallin family protein [K13993]

The pathway described above: Protein processing in endoplasmic reticulum - Imperialibacter roseus
KEGG pathway iro04141
Class: Genetic Information Processing > Folding, sorting and degradation

The endoplasmic reticulum (ER) is a subcellular organelle where proteins are folded with the help of lumenal chaperones. Newly synthesized peptides enter the ER via the sec61 pore and are glycosylated. Correctly folded proteins are packaged into transport vesicles that shuttle them to the Golgi complex. Misfolded proteins are retained within the ER lumen in complex with molecular chaperones. Proteins that are terminally misfolded bind to BiP and are directed toward degradation through the proteasome in a process called ER-associated degradation (ERAD). Accumulation of misfolded proteins in the ER causes ER stress and activates a signaling pathway called the unfolded protein response (UPR). In certain severe situations, however, the protective mechanisms activated by the UPR are not sufficient to restore normal ER function and cells die by apoptosis.
